Carbohydrate metabolism > starch metabolism > degradation > phosphorylation > phosphoglucan, water dikinase (PWD)
Helianthus annuus, MapMan bin assignment (PLAZA 5.0)

Identifier: 3.2.3.1.2
Parent bin: Carbohydrate metabolism > starch metabolism > degradation > phosphorylation

Genes assigned to this bin (1):
- HanXRQChr01g0021711
